Pathway: Lysosome - Streptomyces vinaceus
KEGG pathway svn04142
Organism: Streptomyces vinaceus (Prokaryotes > Bacteria > Actinomycetota > Streptomyces)
Derived from the reference map by orthology, which does not show that the pathway is active here.
Class: Cellular Processes > Transport and catabolism

[Genes]
CP980_32265: formylglycine-generating enzyme family protein [K13444; EC 1.8.3.7]
CP980_27605: DUF1211 domain-containing protein [K24915]
CP980_02065: beta-N-acetylhexosaminidase [K12373; EC 3.2.1.52]
CP980_04225: beta-N-acetylglucosaminidase [K12373; EC 3.2.1.52]
CP980_20875: beta-N-acetylhexosaminidase [K12373; EC 3.2.1.52]
CP980_21540: beta-N-acetylhexosaminidase [K12373; EC 3.2.1.52]
